Organism: Nelumbo nucifera
Source: SacredlotusCyc enzyme list, placed on PMN pathways by enzyme name (computationally predicted pathway/genome database)

Reaction steps:
1. glycerone phosphate + NAD(P)H + H+ => sn-glycerol 3-phosphate + NAD(P)+ (EC 1.1.1.94)
   no enzyme is linked to this step in the database
2. an acyl-[acyl-carrier protein] + sn-glycerol 3-phosphate => a 2-lysophosphatidate + a soluble [acyl-carrier protein] (EC 2.3.1.15)
   enzyme: acyl-acp:sn-glycerol-3-phosphate 1-O-acyltransferase, encoded by LOC104598728, LOC104598729, LOC104598730, LOC104610264, LOC104599031, LOC104610790, LOC104611454, LOC104587673, LOC104601066, LOC104601228, LOC104604905, LOC104605026, LOC104590598, LOC104596970, LOC104597144, LOC104585685
3. a 2-lysophosphatidate + an acyl-[acyl-carrier protein] => a phosphatidate + a soluble [acyl-carrier protein] (EC 2.3.1.51)
   no enzyme is linked to this step in the database
4. CTP + a phosphatidate + H+ => a CDP-diacylglycerol + diphosphate (EC 2.7.7.41)
   enzyme: CTP:phosphatidate cytidyltransferase, encoded by LOC104598544, LOC104599751, LOC104606527

Genes (19): LOC104598728, LOC104598729, LOC104598730, LOC104610264, LOC104599031, LOC104610790, LOC104611454, LOC104587673, LOC104601066, LOC104601228, LOC104604905, LOC104605026, LOC104590598, LOC104596970, LOC104597144, LOC104585685, LOC104598544, LOC104599751, LOC104606527

Pathway name: CDP-diacylglycerol biosynthesis II

Identifier: PWY0-1319
Pathway class: CDP-diacylglycerol Biosynthesis
Part of: phosphatidylglycerol biosynthesis I (plastidic)
Linked pathways: glycerone phosphate -> glycolysis I (from glucose 6-phosphate); a CDP-diacylglycerol -> cardiolipin biosynthesis I -> phosphatidylserine and phosphatidylethanolamine biosynthesis I
Evidence in the reference record: experimental

Summary (from the reference record of this pathway):
This pathway occurs in the plastid. It supplies CDP-diacylglycerol for phosphatidylglycerol biosynthesis. Plastid envelop and thylakoid membranes are predominated by glycolipids. Phosphatidylglycerol is the the only phospholipid found in chloroplast thylakoids, and is critical for the structural and functional integrity of the thylakoid membranes. Note that this pathway is different from CDP-diacylglycerol biosynthesis I. For the two acyl transfer reactions, the acyl donors are acyl-ACP, not acyl-CoA. In this pathway, phosphatidylglycerol is assembled de novo from the newly synthesized fatty acids (acyl-ACPs) within the plastid. It is also referred as the prokaryotic pathway. In Arabidopsis, this pathway accounts for about 85% of phosphatidylglycerol in the plastid.
